Organism: Candidatus Neoehrlichia procyonis str. RAC413. Proteins placed by automatic annotation (unreviewed entries).

Sub-pathway: 7,8-dihydrofolate from 2-amino-4-hydroxy-6-hydroxymethyl-7,8-dihydropteridine diphosphate and 4-aminobenzoate
Step 1 of 2: dihydropteroate synthase (EC 2.5.1.15). Genes: folP (NLO413_0461, A0A0F3NM34)
  (7,8-dihydropterin-6-yl)methyl diphosphate + 4-aminobenzoate = 7,8-dihydropteroate + diphosphate [RHEA:19949]
Step 2 of 2: tetrahydrofolate synthase (EC 6.3.2.17); dihydrofolate synthase (EC 6.3.2.12). Genes: folC (NLO413_0140, A0A0F3NLX1)
  (6S)-5,6,7,8-tetrahydrofolyl-(gamma-L-Glu)(n) + L-glutamate + ATP = (6S)-5,6,7,8-tetrahydrofolyl-(gamma-L-Glu)(n+1) + ADP + phosphate + H(+) [RHEA:10580]
  7,8-dihydropteroate + L-glutamate + ATP = 7,8-dihydrofolate + ADP + phosphate + H(+) [RHEA:23584]
  (6R)-5,10-methylenetetrahydrofolyl-(gamma-L-Glu)(n) + L-glutamate + ATP = (6R)-5,10-methylenetetrahydrofolyl-(gamma-L-Glu)(n+1) + ADP + phosphate + H(+) [RHEA:51912]
  10-formyltetrahydrofolyl-(gamma-L-Glu)(n) + L-glutamate + ATP = 10-formyltetrahydrofolyl-(gamma-L-Glu)(n+1) + ADP + phosphate + H(+) [RHEA:51904]

Not placed at a step:
Other members. Genes: folK (NLO413_0494, A0A0F3NM40)

Pathway: tetrahydrofolate biosynthesis (cofactor biosynthesis) in Candidatus Neoehrlichia procyonis str. RAC413.
